Organism: Methylobacterium symbioticum. Proteins placed by automatic annotation (unreviewed entries).

Sub-pathway: 7,8-dihydroneopterin triphosphate from GTP
Step 1 of 1: GTP cyclohydrolase I (EC 3.5.4.16). Genes: folE (MET9862_05015, A0A509EJ23)
  GTP + H2O = 7,8-dihydroneopterin 3'-triphosphate + formate + H(+) [RHEA:17473]

Pathway: 7,8-dihydroneopterin triphosphate biosynthesis (cofactor biosynthesis) in Methylobacterium symbioticum.
